A KEGG organism pathway
Organism: Ahniella affigens (Prokaryotes > Bacteria > other Gammaproteobacteria > Ahniella)
Genes are placed on KEGG's reference pathway by orthology. The organism may not use every step.

Reactions
  Palmitoyl-CoA => Hexadecanoic acid. Palmitoyl-CoA + H2O <=> CoA + Hexadecanoic acid (R01274, EC 3.1.2.2, 3.1.2.20, 3.1.2.-). Catalysed by acyl-CoA thioesterase I: C7S18_05905; acyl-CoA thioesterase II: tesB (C7S18_18255).
  Stearoyl-CoA => Oleoyl-CoA. Stearoyl-CoA + 2 Ferrocytochrome b5 + Oxygen + 2 H+ <=> Oleoyl-CoA + 2 Ferricytochrome b5 + 2 H2O (R02222, EC 1.14.19.1). Catalysed by stearoyl-CoA desaturase (Delta-9 desaturase): C7S18_10940, C7S18_04930.
  Links Stearoyl-CoA and Oleoyl-CoA. Stearoyl-CoA + NADPH + H+ + Oxygen <=> Oleoyl-CoA + NADP+ + 2 H2O (R12048, EC 1.14.19.-). Catalysed by NADPH-dependent stearoyl-CoA 9-desaturase: C7S18_09660; stearoyl-CoA 9-desaturase NADPH oxidoreductase: C7S18_09655.
  Palmitoyl-CoA => Palmitoleoyl-CoA. Palmitoyl-CoA + 2 Ferrocytochrome b5 + Oxygen + 2 H+ <=> Palmitoleoyl-CoA + 2 Ferricytochrome b5 + 2 H2O (R12173, EC 1.14.19.1). Catalysed by stearoyl-CoA desaturase (Delta-9 desaturase): C7S18_10940, C7S18_04930.

Name of this pathway: Biosynthesis of unsaturated fatty acids - Ahniella affigens
KEGG pathway xba01040
Class: Metabolism > Lipid metabolism
